INSRR: predicted functional interactions
Reactome functional interaction network. Organism: Homo sapiens.

INSRR has a predicted functional interaction (classifier score) with AXL (0.90), EPHA8 (0.94), GRB2 (0.89), INSR (0.93), LTK (0.91), PIK3R2 (0.90), PTPN1 (0.91), ROR1 (0.89).